Intracellular auxin transport

Organism: Corchorus capsularis
Source: Plant Reactome R-CCP-8868949; GO: obsolete auxin homeostasis (GO:0010252)

Inferred computationally, by protein orthology, from the curated rice pathway; names of forms and residue numbers follow that pathway's proteins.

Part of: Auxin transport

Steps (the source gives no order):

Step 1: PIN LIKES mediated auxin transport from endoplasmic reticulum to cytosol
Inputs: IAA [endoplasmic reticulum lumen]
Outputs: IAA [cytosol]
Enzyme or catalyst: PILS homolog auxin transporter [endoplasmic reticulum membrane], auxin transmembrane transporter activity
Where:
  IAA = indole-3-acetic acid
  PILS homolog auxin transporter = any of Homologues of PILS1, Homologues of PILS2, CCACVL1_08353, CCACVL1_27094
  Homologues of PILS1 = any of CCACVL1_21446, CCACVL1_23622, CCACVL1_21441, CCACVL1_21453, CCACVL1_21444, CCACVL1_27433, CCACVL1_22625, CCACVL1_06294, CCACVL1_22615
  Homologues of PILS2 = any of CCACVL1_24054, CCACVL1_27168

Step 2: IAA transport from vacuolar lumen to cytoplasm: WAT1 mediated
Inputs: IAA [plant-type vacuole lumen]
Outputs: IAA [cytosol]
Enzyme or catalyst: CCACVL1_08991 [plant-type vacuole membrane], auxin transmembrane transporter activity

Genes (14): CCACVL1_06294, CCACVL1_08353, CCACVL1_08991, CCACVL1_21441, CCACVL1_21444, CCACVL1_21446, CCACVL1_21453, CCACVL1_22615, CCACVL1_22625, CCACVL1_23622, CCACVL1_24054, CCACVL1_27094, CCACVL1_27168, CCACVL1_27433